One subsystem of Gut microbiome atlas model msp_1157, a genome-scale metabolic model of unclassified RF39 Mollicutes (metagenomic species pangenome msp_1157): 10 reactions.
The model file names no subsystems; reactions are grouped by the subsystem or pathway that their identifiers have in BiGG, VMH, KEGG or MetaCyc, so a group may be only a fragment of its pathway.

1. L-Arogenate hydro-lyase (decarboxylating), EC 4.2.1.51, 4.2.1.91
   H+ + Pretyrosine → H2O + CO2 + L-Phenylalanine  (cytosol)

2. Phosphoenolpyruvate:D-erythrose-4-phosphate, EC 2.5.1.54, 4.1.2.15
   H2O + Phosphoenolpyruvate + D-Erythrose4-phosphate → Phosphate + H+ + DAHP  (cytosol)

3. 2-Dehydro-3-deoxy-D-arabino-heptonate 7-phosphate phosphate-lyase, EC 4.2.3.4, 4.6.1.3
   DAHP → Phosphate + H+ + 5-Dehydroquinate  (cytosol)

4. 3-Dehydroquinate hydro-lyase, EC 4.2.1.10
   5-Dehydroquinate → H2O + 3-Dehydroshikimate  (cytosol)

5. Shikimate:NADP+ 5-oxidoreductase, EC 1.1.1.25, 1.1.1.282
   NADP + Shikimate ⇌ NADPH + H+ + 3-Dehydroshikimate  (cytosol)

6. ATP:shikimate 3-phosphotransferase, EC 2.7.1.71
   ATP + Shikimate → ADP + 3-phosphoshikimate  (cytosol)

7. Phosphoenolpyruvate:3-phosphoshikimate, EC 2.5.1.19
   Phosphoenolpyruvate + 3-phosphoshikimate ⇌ Phosphate + H+ + 5-O--1-Carboxyvinyl-3-phosphoshikimate  (cytosol)

8. 5-O-(1-Carboxyvinyl)-3-phosphoshikimate phosphate-lyase, EC 4.2.3.5
   5-O--1-Carboxyvinyl-3-phosphoshikimate → Phosphate + H+ + Chorismate  (cytosol)

9. Chorismate pyruvatemutase, EC 5.4.99.5
   Chorismate → Prephenate  (cytosol)

10. Prephenate hydro-lyase (decarboxylating), EC 4.2.1.51, 4.2.1.91
   H+ + Prephenate → H2O + CO2 + Phenylpyruvate  (cytosol)

Subsystem: Phenylalanine, tyrosine and tryptophan biosynthesis